MapMan bin: Cell cycle organisation > DNA replication > preinitiation > origin recognition complex > component ORC5
Species: Avicennia marina
Database: MapMan bin assignment (PLAZA 5.0)
Identifier: 13.2.1.1.5
Parent bin: Cell cycle organisation > DNA replication > preinitiation > origin recognition complex

Genes assigned to this bin (1):
- MSTRG.20841
